Purine synthesis in Proteus vulgaris NCTC10376
Subsystem of AGORA2 Proteus vulgaris NCTC10376, a genome-scale metabolic model of Proteus vulgaris NCTC10376, version 2.01. It holds 13 reactions and 14 genes.
Reactions are grouped by the subsystem they have in other AGORA2 strains.

- N6-(1,2-Dicarboxyethyl)-AMP <=> AMP + Fumarate in the cytoplasm. adenylsuccinate lyase (EC 4.3.2.2), encoded by Proteus_vulgaris_NCTC10376__.RAST.CDS.716 or Proteus_vulgaris_NCTC10376__.RAST.CDS.952 or Proteus_vulgaris_NCTC10376__.RAST.CDS.2267.
- (S)-2-[5-Amino-1-(5-phospho-D-ribosyl)imidazole-4-carboxamido]succinate <=> 5-Amino-1-(5-Phospho-D-ribosyl)imidazole-4-carboxamide + Fumarate in the cytoplasm. adenylosuccinate lyase (EC 4.3.2.2), encoded by Proteus_vulgaris_NCTC10376__.RAST.CDS.952 or Proteus_vulgaris_NCTC10376__.RAST.CDS.716 or Proteus_vulgaris_NCTC10376__.RAST.CDS.2267.
- 10-Formyltetrahydrofolate + 5-Amino-1-(5-Phospho-D-ribosyl)imidazole-4-carboxamide <=> 5-Formamido-1-(5-phospho-D-ribosyl)imidazole-4-carboxamide + 5,6,7,8-Tetrahydrofolate in the cytoplasm. Phosphoribosylaminoimidazolecarboxamide Formyltransferase (EC 2.1.2.3), encoded by Proteus_vulgaris_NCTC10376__.RAST.CDS.2494 and Proteus_vulgaris_NCTC10376__.RAST.CDS.2494.
- H2O + IMP <=> 5-Formamido-1-(5-phospho-D-ribosyl)imidazole-4-carboxamide in the cytoplasm. IMP Cyclohydrolase (EC 2.1.2.3, 3.5.4.10), encoded by Proteus_vulgaris_NCTC10376__.RAST.CDS.2494 and Proteus_vulgaris_NCTC10376__.RAST.CDS.2494.
- L-glutamine + H2O + 5-Phospho-alpha-D-ribose 1-diphosphate => L-glutamate + Diphosphate + 5-Phospho-beta-D-ribosylamine in the cytoplasm. Glutamine Phosphoribosyldiphosphate Amidotransferase (EC 2.4.2.14), encoded by Proteus_vulgaris_NCTC10376__.RAST.CDS.3364.
- ATP + Glycine + 5-Phospho-beta-D-ribosylamine => ADP + N1-(5-Phospho-D-ribosyl)glycinamide + H+ + phosphate in the cytoplasm. phosphoribosylglycinamide synthetase (EC 6.3.4.13), encoded by Proteus_vulgaris_NCTC10376__.RAST.CDS.2493.
- 10-Formyltetrahydrofolate + N1-(5-Phospho-D-ribosyl)glycinamide => N2-Formyl-N1-(5-phospho-D-ribosyl)glycinamide + H+ + 5,6,7,8-Tetrahydrofolate in the cytoplasm. phosphoribosylglycinamide formyltransferase, irreversible (EC 2.1.2.2), encoded by Proteus_vulgaris_NCTC10376__.RAST.CDS.3700.
- ATP + N2-Formyl-N1-(5-phospho-D-ribosyl)glycinamide + L-glutamine + H2O => ADP + 2-(Formamido)-N1-(5-phospho-D-ribosyl)acetamidine + L-glutamate + H+ + phosphate in the cytoplasm. Phosphoribosylformylglycinamidine Synthase (EC 6.3.5.3), encoded by Proteus_vulgaris_NCTC10376__.RAST.CDS.3275 and Proteus_vulgaris_NCTC10376__.RAST.CDS.3275 and unknown gene.
- ATP + 2-(Formamido)-N1-(5-phospho-D-ribosyl)acetamidine => ADP + 5-amino-1-(5-phospho-D-ribosyl)imidazole + 2 H+ + phosphate in the cytoplasm. phosphoribosylaminoimidazole synthase (EC 6.3.3.1), encoded by Proteus_vulgaris_NCTC10376__.RAST.CDS.3701.
- 5-amino-1-(5-phospho-D-ribosyl)imidazole + ATP + Bicarbonate => 5-amino-1-(5-phospho-D-ribosyl)imidazole-4-carboxylate + ADP + H+ + phosphate in the cytoplasm. Phosphoribosylaminoimidazole carboxylase (EC 4.1.1.21), encoded by Proteus_vulgaris_NCTC10376__.RAST.CDS.3006 and Proteus_vulgaris_NCTC10376__.RAST.CDS.3005.
- 5-amino-1-(5-phospho-D-ribosyl)imidazole-4-carboxylate + L-aspartate + ATP => (S)-2-[5-Amino-1-(5-phospho-D-ribosyl)imidazole-4-carboxamido]succinate + ADP + H+ + phosphate in the cytoplasm. phosphoribosylaminoimidazolesuccinocarboxamide synthase (EC 6.3.2.6), encoded by Proteus_vulgaris_NCTC10376__.RAST.CDS.3715.
- ATP + Formate + N1-(5-Phospho-D-ribosyl)glycinamide => ADP + N2-Formyl-N1-(5-phospho-D-ribosyl)glycinamide + H+ + phosphate in the cytoplasm. GAR transformylase-T (EC 2.1.2.-), encoded by Proteus_vulgaris_NCTC10376__.RAST.CDS.2978.
- ATP + Inosine => ADP + H+ + IMP in the cytoplasm. Insosine Kinase (EC 2.7.1.73), encoded by Proteus_vulgaris_NCTC10376__.RAST.CDS.2986.